MapMan bin: Secondary metabolism > phenolics > flavonoid biosynthesis > anthocyanidins > anthocyanidin synthase
Species: Trifolium pratense
Database: MapMan bin assignment (PLAZA 5.0)
Identifier: 9.2.2.10.2
Parent bin: Secondary metabolism > phenolics > flavonoid biosynthesis > anthocyanidins

Genes assigned to this bin (1):
- TPR.G19583
